Organism: Marchantia polymorpha
Source: MapMan bin assignment (PLAZA 5.0)

Genes assigned to this bin (1):
- Mapoly0005s0006

MapMan bin: Protein biosynthesis > translation initiation > mRNA loading > eIF-iso4F unwinding complex > component eIF-iso4E
Identifier: 17.4.2.4.1
Parent bin: Protein biosynthesis > translation initiation > mRNA loading > eIF-iso4F unwinding complex
